RNA biosynthesis > transcriptional regulation > AP2/ERF  transcription factor superfamily
Amborella trichopoda, MapMan bin assignment (PLAZA 5.0)

Identifier: 15.5.7
Parent bin: RNA biosynthesis > transcriptional regulation
Child terms with annotated genes: RNA biosynthesis > transcriptional regulation > AP2/ERF  transcription factor superfamily > transcription factor (ERF) (31); RNA biosynthesis > transcriptional regulation > AP2/ERF  transcription factor superfamily > transcription factor (DREB) (21); RNA biosynthesis > transcriptional regulation > AP2/ERF  transcription factor superfamily > transcription factor (AP2) (11); RNA biosynthesis > transcriptional regulation > AP2/ERF  transcription factor superfamily > transcription factor (APD1) (1); RNA biosynthesis > transcriptional regulation > AP2/ERF  transcription factor superfamily > transcription factor (AP2-RAV) (1)

RNA biosynthesis > transcriptional regulation > AP2/ERF  transcription factor superfamily > transcription factor (ERF) (31):
ATR0693G054 ATR1125G061 ATR0680G047 ATR0757G077 ATR0665G615 ATR0099G024 ATR0737G054 ATR1127G189 ATR0680G352 ATR0730G089 ATR0582G089 ATR0693G281 ATR0691G176 ATR0048G022 ATR0073G008 ATR0099G007 ATR0693G269 ATR0584G261 ATR0824G051 ATR0706G088 ATR0602G210 ATR0680G010 ATR1127G126 ATR0580G145 ATR0184G015
ATR1093G005 ATR0582G191 ATR0564G052 ATR0626G131 ATR0057G073 ATR0602G225

RNA biosynthesis > transcriptional regulation > AP2/ERF  transcription factor superfamily > transcription factor (DREB) (21):
ATR0057G094, ATR0320G012, ATR0564G067, ATR0594G133, ATR0602G056, ATR0605G075, ATR0680G009, ATR0681G136, ATR0681G248, ATR0681G317, ATR0705G016, ATR0724G010, ATR0757G149, ATR0757G207, ATR0787G010, ATR0820G161, ATR0820G287, ATR1089G001, ATR1089G048, ATR1096G086, ATR1145G043

RNA biosynthesis > transcriptional regulation > AP2/ERF  transcription factor superfamily > transcription factor (AP2) (11):
ATR0188G014, ATR0307G111, ATR0580G096, ATR0580G389, ATR0598G064, ATR0605G302, ATR0730G120, ATR0739G123, ATR0743G041, ATR0762G019, ATR1001G010

RNA biosynthesis > transcriptional regulation > AP2/ERF  transcription factor superfamily > transcription factor (APD1) (1):
- ATR0561G205

RNA biosynthesis > transcriptional regulation > AP2/ERF  transcription factor superfamily > transcription factor (AP2-RAV) (1):
- ATR0681G048
